L-serine biosynthesis in Platysternon megacephalum

Class: Amino-acid biosynthesis. Proteins placed by automatic annotation (unreviewed entries).

Sub-pathway: L-serine from 3-phospho-D-glycerate
Step 1 of 3: phosphoglycerate dehydrogenase (EC 1.1.1.95). Genes: DR999_PMT10267 (A0A4D9E8U9)
  (2R)-3-phosphoglycerate + NAD(+) = 3-phosphooxypyruvate + NADH + H(+) [RHEA:12641]
Step 2 of 3: phosphoserine transaminase (EC 2.6.1.52). Genes: DR999_PMT00872 (A0A4D9F881)
  O-phospho-L-serine + 2-oxoglutarate = 3-phosphooxypyruvate + L-glutamate [RHEA:14329]
Step 2 of 3: phosphoserine transaminase (EC 2.6.1.52). Genes: DR999_PMT23592 (A0A4D9DBN0)
  O-phospho-L-serine + 2-oxoglutarate = 3-phosphooxypyruvate + L-glutamate [RHEA:14329]
  4-(phosphooxy)-L-threonine + 2-oxoglutarate = (R)-3-hydroxy-2-oxo-4-phosphooxybutanoate + L-glutamate [RHEA:16573]
Step 3 of 3: phosphoserine phosphatase (EC 3.1.3.3). Genes: DR999_PMT03786 (A0A4D9F5K6)
  O-phospho-L-serine + H2O = L-serine + phosphate [RHEA:21208]
  O-phospho-D-serine + H2O = D-serine + phosphate [RHEA:24873]
